Gut microbiome atlas model msp_1905: Drug metabolism - other enzymes
Organism: unclassified Clostridiales 4 (metagenomic species pangenome msp_1905)
10 reactions.
The model file names no subsystems; reactions are grouped by the subsystem or pathway that their identifiers have in BiGG, VMH, KEGG or MetaCyc, so a group may be only a fragment of its pathway.

1. 5'-deoxy-5-fluorocytidine aminohydrolase, EC 3.5.4.5
   NH3 + Doxifluridine → H2O + H+ + 5'-Deoxy-5-fluorocytidine  (cytosol)

2. 5-fluorouridine:phosphate alpha-D-ribosyltransferase, EC 2.4.2.3
   Ribose 1-phosphate + 5-FU ⇌ Phosphate + H+ + 5-Fluorouridine  (cytosol)

3. ATP:5-fluorouridine 5'-phosphotransferase, EC 2.7.1.48
   ATP + 5-Fluorouridine ⇌ ADP + 5-Fluorouridine monophosphate  (cytosol)

4. ATP:5-fluorodeoxyuridine 5'-phosphotransferase, EC 2.7.1.21
   ATP + Floxuridine → ADP + 5-Fluorodeoxyuridine monophosphate  (cytosol)

5. 6-thioinosine 5'-monophosphate:diphosphate, EC 2.4.2.8
   PRPP + Mercaptopurine ⇌ PPi + 6-Thioinosine 5'-monophosphate  (cytosol)

6. 6-thioinosine 5'-monophosphate:NAD+ oxidoreductase, EC 1.1.1.205
   H2O + NAD + 6-Thioinosine 5'-monophosphate ⇌ NADH + H+ + 6-Thioxanthine 5'-monophosphate  (cytosol)

7. 6-methylthiopurine 5'-monophosphate ribonucleotide:diphosphate, EC 2.4.2.8
   PRPP + 6-Methylmercaptopurine → PPi + 6-Methylthioinosine-5'-monophosphate  (cytosol)

8. 6-thioguanosine monophosphate:diphosphate, EC 2.4.2.8
   PRPP + Thioguanine ⇌ PPi + 6-Thioguanosine monophosphate  (cytosol)

9. 6-thioxanthine 5'-monophosphate:L-glutamine amido-ligase, EC 6.3.5.2
   PPi + AMP + L-Glutamate + H+ + 6-Thioguanosine monophosphate → H2O + ATP + L-Glutamine + 6-Thioxanthine 5'-monophosphate  (cytosol)

10. SN38 glucuronide glucuronosohydrolase, EC 3.2.1.31
   H2O + SN-38G → Glucuronate + SN-38  (cytosol)